L-valine biosynthesis

Organism: Eucalyptus grandis
Source: EgrandisCyc enzyme list, placed on PMN pathways by enzyme name (computationally predicted pathway/genome database)

Identifier: VALSYN-PWY
Pathway class: L-valine Biosynthesis
Part of: superpathway of branched chain amino acid biosynthesis; superpathway of isoleucine and valine biosynthesis
Linked pathways: 3-methyl-2-oxobutanoate -> phosphopantothenate biosynthesis I -> L-alanine biosynthesis I -> L-leucine biosynthesis
Evidence in the reference record: experimental

Summary (from the reference record of this pathway):
All three branched-chain amino acids, leucine, isoleucine and valine, are essential amino acids, which human and animals must obtain from their diet. The biosynthesis pathways in plants are largely inferred from microbial pathways. Valine and leucine are both derived from pyruvate. Their biosynthesis shares the same initial steps. On the other hand, isoleucine is derived from threonine. However, the isoleucine biosynthesis pathway is almost parallel to valine biosynthesis, except for its first step which involves a threonine deaminase. These two pathways share four common enzymes, each enzyme has dual substrate specificity. Many steps in the branched-chain amino acid biosynthesis pathways are commercially significant targets for herbicides. They include threonine deaminase, acetolactate synthase, and ketol-acid reductoisomerase. This pathway occurs in plastids.

Reactions in order:
1. H+ + 2 pyruvate => (S)-2-acetolactate + CO2 (EC 2.2.1.6; ACETOLACTSYN-RXN)
   enzyme: acetolactate synthase, encoded by Eucgr.L00052, Eucgr.H01869, Eucgr.B00110, Eucgr.B00109, Eucgr.B00108, Eucgr.K02720
2. (S)-2-acetolactate + NADPH + H+ => (2R)-2,3-dihydroxy-3-methylbutanoate + NADP+ (EC 1.1.1.86; ACETOLACTREDUCTOISOM-RXN)
   enzyme: (2R)-2,3-dihydroxy-3-methylbutanoate:NADP+ oxidoreductase (isomerizing), encoded by Eucgr.K01105
3. (2R)-2,3-dihydroxy-3-methylbutanoate => 3-methyl-2-oxobutanoate + H2O (EC 4.2.1.9; DIHYDROXYISOVALDEHYDRAT-RXN)
   enzyme: 2,3-dihydroxy-isovalerate dehydratase, encoded by Eucgr.H02825, Eucgr.C02482, Eucgr.C02488, Eucgr.H02826
4. L-glutamate + 3-methyl-2-oxobutanoate <=> L-valine + 2-oxoglutarate (EC 2.6.1.42; BRANCHED-CHAINAMINOTRANSFERVAL-RXN)
   no enzyme is linked to this step in the database

Genes (11): Eucgr.L00052, Eucgr.H01869, Eucgr.B00110, Eucgr.B00109, Eucgr.B00108, Eucgr.K02720, Eucgr.K01105, Eucgr.H02825, Eucgr.C02482, Eucgr.C02488, Eucgr.H02826
